A KEGG organism pathway
Organism: Streptomyces roseirectus (Prokaryotes > Bacteria > Actinomycetota > Streptomyces)
Projected from a reference pathway through KEGG orthologs, so not all of it need apply to this organism.

[Reactions]
  Pretetramid => 6-Methylpretetramide. S-Adenosyl-L-methionine + Pretetramid <=> S-Adenosyl-L-homocysteine + 6-Methylpretetramide (R09189, EC 2.1.1.-). Catalysed by C-methyltransferase: IAG44_38015.
  Malonyl-CoA + Malonamoyl-[acyl-carrier protein] => 18-Carbamoyl-3,5,7,9,11,13,15,17-octaoxooctadecanoyl-[acp]. Malonamoyl-[acyl-carrier protein] + 8 Malonyl-CoA <=> 18-Carbamoyl-3,5,7,9,11,13,15,17-octaoxooctadecanoyl-[acp] + 8 CO2 + 8 CoA (R11516, EC 2.3.1.260). Catalysed by minimal PKS ketosynthase (KS/KS alpha): IAG44_37955, IAG44_41430, IAG44_01160, IAG44_09615; minimal PKS chain-length factor (CLF/KS beta): IAG44_37960, IAG44_41435, IAG44_09610; minimal PKS acyl carrier protein: IAG44_37975, IAG44_41440, IAG44_09650.
  18-Carbamoyl-3,5,7,9,11,13,15,17-octaoxooctadecanoyl-[acp] => C-9 Reduced nonaketamide. 18-Carbamoyl-3,5,7,9,11,13,15,17-octaoxooctadecanoyl-[acp] + NADPH + H+ <=> C-9 Reduced nonaketamide + NADP+ (R06642, EC 1.1.1.-). Catalysed by ketoreductase: fabG (IAG44_38010), fabG (IAG44_41445).

The pathway described above: Tetracycline biosynthesis - Streptomyces roseirectus
KEGG pathway sroi00253
Class: Metabolism > Metabolism of terpenoids and polyketides

[Modules complete in this genome]
  Type II polyketide backbone biosynthesis, acyl-CoA + malonyl-CoA => polyketide (M00778)
